Organism: Thermoactinomyces intermedius. Proteins placed by automatic annotation (unreviewed entries).

Sub-pathway: 2-hydroxy-3-oxobutyl phosphate from D-ribulose 5-phosphate
Step 1 of 1: 3,4-dihydroxy-2-butanone-4-phosphate synthase (EC 4.1.99.12); GTP cyclohydrolase II (EC 3.5.4.25). Genes: ribBA (I8U20_03395, A0A8I1ABL6)
  D-ribulose 5-phosphate = (2S)-2-hydroxy-3-oxobutyl phosphate + formate + H(+) [RHEA:18457]
  GTP + 4 H2O = 2,5-diamino-6-hydroxy-4-(5-phosphoribosylamino)-pyrimidine + formate + 2 phosphate + 3 H(+) [RHEA:23704]

Sub-pathway: 5-amino-6-(D-ribitylamino)uracil from GTP
Step 2 of 4: diaminohydroxyphosphoribosylaminopyrimidine deaminase (EC 3.5.4.26); 5-amino-6-(5-phosphoribosylamino)uracil reductase (EC 1.1.1.193). Genes: ribD (I8U20_03405, A0A8I1AAF8)
  2,5-diamino-6-hydroxy-4-(5-phosphoribosylamino)-pyrimidine + H2O + H(+) = 5-amino-6-(5-phospho-D-ribosylamino)uracil + NH4(+) [RHEA:21868]
  5-amino-6-(5-phospho-D-ribitylamino)uracil + NADP(+) = 5-amino-6-(5-phospho-D-ribosylamino)uracil + NADPH + H(+) [RHEA:17845]

Sub-pathway: riboflavin from 2-hydroxy-3-oxobutyl phosphate and 5-amino-6-(D-ribitylamino)uracil
Step 1 of 2: 6,7-dimethyl-8-ribityllumazine synthase (EC 2.5.1.78). Genes: ribH (I8U20_03390, A0A8I1A4J9)
  (2S)-2-hydroxy-3-oxobutyl phosphate + 5-amino-6-(D-ribitylamino)uracil = 6,7-dimethyl-8-(1-D-ribityl)lumazine + phosphate + 2 H2O + H(+) [RHEA:26152]

Not placed at a step:
Other members. Genes: ribD (I8U20_13020, A0A8I1AHT7)

Pathway: riboflavin biosynthesis (cofactor biosynthesis) in Thermoactinomyces intermedius.
